Alanine, aspartate and glutamate metabolism in Cryptococcus neoformans var. neoformans serotype D (strain B-3501A)
Subsystem of Path2Models BMID000000141997, a genome-scale metabolic model of Cryptococcus neoformans var. neoformans serotype D (strain B-3501A). It holds 29 reactions and 27 genes.
The model assigns no subsystems; reactions are grouped by the KEGG pathway of their KEGG reaction, so a group may be only a fragment of its pathway. Arrows are two-way because the pipeline did not curate directions.

reaction | equation | compartment | EC | gene rule | PMID
MNXR55597_i: 5-phosphoribosylamine:diphosphate phospho-alpha-D-ribosyltransferase (glutamate-amidating) | H2O + L-glutamine zwitterion + 5-phosphoribosyl diphosphate <=> diphosphate(3-) + 5-phosphonato-D-ribosylaminium(1-) + L-glutamate | intracellular | 2.4.2.14 | CNBC2480 | -
MNXR33037_i: hydrogen-carbonate:L-glutamine amido-ligase (ADP-forming, carbamate-phosphorylating) | H2O + 2 ATP + L-glutamine zwitterion + bicarbonate <=> 2 H(+) + carbamoyl phosphate(2-) + 2 ADP + L-glutamate + phosphate | intracellular | 6.3.5.5 | CNBA5810 or CNBD5250 or CNBM1030 | -
MNXR856_i: carbamoyl-phosphate:L-aspartate carbamoyltransferase | H(+) + N-carbamoyl-L-aspartate(2-) + phosphate <=> carbamoyl phosphate(2-) + L-aspartate(1-) | intracellular | 2.1.3.2 | CNBA5810 | -
MNXR54990_i: IMP:L-aspartate ligase (GDP-forming) | H(+) + IMP(2-) + L-aspartate(1-) + GTP <=> 2 H(+) + GDP(2-) + N(6)-(1,2-dicarboxylatoethyl)-AMP(4-) + phosphate | intracellular | 6.3.4.4 | CNBC2420 | -
MNXR514_i: N6-(1,2-dicarboxyethyl)AMP AMP-lyase (fumarate-forming) | AMP + fumarate(2-) <=> N(6)-(1,2-dicarboxylatoethyl)-AMP(4-) | intracellular | 4.3.2.2 | CNBG1690 | -
MNXR33036_i: L-aspartate:L-glutamine amido-ligase (AMP-forming) | H2O + ATP + L-glutamine zwitterion + L-aspartate(1-) <=> H(+) + diphosphate(3-) + AMP + L-asparagine zwitterion + L-glutamate | intracellular | 6.3.5.4 | CNBL0870 | -
MNXR844_i: L-aspartate:ammonia ligase (AMP-forming) | H(+) + diphosphate(3-) + AMP + L-asparagine zwitterion <=> NH4(+) + ATP + L-aspartate(1-) | intracellular | 6.3.1.1, 6.3.5.4 | CNBL0870 | -
MNXR32641_i: L-Aspartate:2-oxoglutarate aminotransferase | oxaloacetate + L-glutamate <=> 2-oxoglutarate + L-aspartate(1-) | intracellular | 2.6.1.1 | CNBM0840 or CNBG3290 | -
MNXR32635_i: L-Alanine:2-oxoglutarate aminotransferase | pyruvate + L-glutamate <=> 2-oxoglutarate + L-alanine zwitterion | intracellular | 2.6.1.2 | CNBG3290 or CNBI1360 or CNBM0840 | -
MNXR31609_i: L-Glutamate:NADP+ oxidoreductase (transaminating) | H(+) + 2-oxoglutarate + L-glutamine zwitterion + NADPH <=> NADP(+) + 2 L-glutamate | intracellular | 1.4.1.13 | CNBJ0620 or CNBC6340 or CNBD6030 | -
MNXR31608_i: L-glutamate:NAD+ oxidoreductase (transaminating) | H(+) + NADH(2-) + 2-oxoglutarate + L-glutamine zwitterion <=> NAD(+) + 2 L-glutamate | intracellular | 1.4.1.14 | CNBJ0620 or CNBC6340 or CNBD6030 | -
MNXR32818_i: L-glutamate:NAD+ oxidoreductase (deaminating) | H2O + NAD(+) + L-glutamate <=> H(+) + NADH(2-) + NH4(+) + 2-oxoglutarate | intracellular | 1.4.1.2, 1.4.1.3, 1.4.1.4 | CNBD6030 or CNBC6340 or CNBJ0620 | -
MNXR33333_i: L-Glutamate:NADP+ oxidoreductase (deaminating) | H2O + NADP(+) + L-glutamate <=> H(+) + NH4(+) + 2-oxoglutarate + NADPH | intracellular | 1.4.1.13, 1.4.1.2, 1.4.1.3, 1.4.1.4 | CNBC6340 or CNBD6030 or CNBJ0620 | -
MNXR30569_i: 4-aminobutanoate:2-oxoglutarate aminotransferase | 4-oxobutanoate + L-glutamate <=> 4-aminobutanoate + 2-oxoglutarate | intracellular | 2.6.1.19 | CNBC2490 or CNBD4320 or CNBE1800 or CNBH0840 | -
MNXR31600_i: L-glutamate 1-carboxy-lyase (4-aminobutanoate-forming) | H(+) + L-glutamate <=> CO(2) + 4-aminobutanoate | intracellular | 4.1.1.15, 4.1.1.19 | CNBI3070 | -
MNXR22781_i: 4-aminobutyrate transaminase (pyruvate dependent) | 4-oxobutanoate + L-alanine zwitterion <=> 4-aminobutanoate + pyruvate | intracellular | 2.6.1.-, 2.6.1.96 | CNBC2490 or CNBD4320 or CNBE1800 or CNBH0840 | -
MNXR574_i: L-Alanine:glyoxylate aminotransferase | pyruvate + glycine <=> L-alanine zwitterion + glyoxylate | intracellular | 2.6.1.44 | CNBI1360 or CNBG3290 | -
MNXR621_i: L-Alanine:NAD+ oxidoreductase (deaminating) | H2O + L-alanine zwitterion + NAD(+) <=> H(+) + NADH(2-) + NH4(+) + pyruvate | intracellular | 1.4.1.1 | CNBG3290 or CNBI1360 | -
MNXR4909_i: Succinate-semialdehyde:NAD+ oxidoreductase | 2 H(+) + NADH(2-) + succinate(2-) <=> 4-oxobutanoate + H2O + NAD(+) | intracellular | 1.2.1.16, 1.2.1.24 | CNBD4750 or CNBH0860 | -
MNXR32068_i: (S)-1-pyrroline-5-carboxylate:NAD+ oxidoreductase | 2 H2O + (S)-1-pyrroline-5-carboxylate + NAD(+) <=> H(+) + NADH(2-) + L-glutamate | intracellular | 1.5.1.-, 1.5.1.12 | CNBL2470 | -
MNXR32767_i: L-Glutamate:ammonia ligase (ADP-forming) | H(+) + L-glutamine zwitterion + ADP + phosphate <=> NH4(+) + ATP + L-glutamate | intracellular | 6.3.1.2 | CNBA4200 or CNBA6680 | -
MNXR32829_i: (S)-1-pyrroline-5-carboxylate:NADP+ oxidoreductase | 2 H2O + (S)-1-pyrroline-5-carboxylate + NADP(+) <=> H(+) + NADPH + L-glutamate | intracellular | 1.5.1.12 | CNBL2470 | -
MNXR37162_i: L-glutamine:D-fructose-6-phosphate isomerase (deaminating) | L-glutamine zwitterion + beta-D-fructofuranose 6-phosphate(2-) <=> 2-ammonio-2-deoxy-D-glucopyranose 6-phosphate(1-) + L-glutamate | intracellular | 2.6.1.16 | CNBD3460 or CNBM0910 | -
MNXR32746_i: L-Glutamine amidohydrolase | H2O + L-glutamine zwitterion <=> NH4(+) + L-glutamate | intracellular | 1.4.1.13, 1.4.7.1, 3.5.1.2, 3.5.1.38, 4.3.3.6, 6.3.5.4, 6.3.5.5 | CNBA4200 or CNBA6680 | -
MNXR842_i: L-Asparagine amidohydrolase | NH4(+) + L-aspartate(1-) <=> L-asparagine zwitterion + H2O | intracellular | 3.5.1.1, 3.5.1.38, 3.5.5.4 | CNBL0870 | -
MNXR4910_i: Succinate-semialdehyde:NADP+ oxidoreductase | 2 H(+) + succinate(2-) + NADPH <=> 4-oxobutanoate + H2O + NADP(+) | intracellular | 1.2.1.16, 1.2.1.79 | CNBD4750 or CNBH0860 | -
MNXR14595_i: L-alanine:oxaloacetate aminotransferase | pyruvate + L-aspartate(1-) <=> L-alanine zwitterion + oxaloacetate | intracellular | 2.6.1.12 | CNBG3290 or CNBI1360 | -
MNXR783_i: L-Citrulline:L-aspartate ligase (AMP-forming) | H(+) + diphosphate(3-) + AMP + (N(omega)-L-arginino)succinate(1-) <=> L-citrulline zwitterion + ATP + L-aspartate(1-) | intracellular | 6.3.4.5 | CNBD5570 | -
MNXR782_i: 2-(Nomega-L-arginino)succinate arginine-lyase (fumarate-forming) | L-argininium(1+) + fumarate(2-) <=> (N(omega)-L-arginino)succinate(1-) | intracellular | 4.3.2.1 | CNBC2750 | -